Organism: Pisum sativum
Source: MapMan bin assignment (PLAZA 5.0)

Genes assigned to this bin (14):
Psat0s4851g0080 Psat4g225080 Psat1g022960 Psat5g304520 Psat0s7016g0160 Psat4g012640 Psat4g054040 Psat4g105120 Psat6g032440 Psat4g225640 Psat3g000360 Psat4g036880 Psat5g198960 Psat1g146720

MapMan bin: Solute transport > primary active transport > P-type ATPase superfamily > P3 family > P3A-type proton-translocating ATPase (AHA)
Identifier: 24.1.2.3.1
Parent bin: Solute transport > primary active transport > P-type ATPase superfamily > P3 family
